Ectoine biosynthesis in Streptomyces aurantiacus JA 4570

Class: Amine and polyamine biosynthesis. Proteins placed by automatic annotation (unreviewed entries).

Sub-pathway: L-ectoine from L-aspartate 4-semialdehyde
Step 2 of 3: diaminobutyrate acetyltransferase (EC 2.3.1.178). Genes: ectA (STRAU_5898, S3ZEI5)
  L-2,4-diaminobutanoate + acetyl-CoA = (2S)-4-acetamido-2-aminobutanoate + CoA + H(+) [RHEA:16901]
Step 3 of 3: ectoine synthase (EC 4.2.1.108). Genes: ectC (STRAU_5491, S3ZE86)
  (2S)-4-acetamido-2-aminobutanoate = L-ectoine + H2O [RHEA:17281]
